Glycine biosynthesis in Anaerosporobacter mobilis DSM 15930

Class: Amino-acid biosynthesis. Proteins placed by automatic annotation (unreviewed entries).

Sub-pathway: glycine from L-serine
Step 1 of 1: glycine hydroxymethyltransferase (EC 2.1.2.1). Genes: glyA (SAMN02746066_03222, A0A1M7LEM7)
  (6R)-5,10-methylene-5,6,7,8-tetrahydrofolate + glycine + H2O = (6S)-5,6,7,8-tetrahydrofolate + L-serine [RHEA:15481]
